Pathway: Biosynthesis of various plant secondary metabolites - Achromobacter insolitus
KEGG pathway ais00999
Organism: Achromobacter insolitus (Prokaryotes > Bacteria > Betaproteobacteria > Achromobacter)
Projected from a reference pathway through KEGG orthologs, so not all of it need apply to this organism.
Class: Metabolism > Biosynthesis of other secondary metabolites

Reactions
L-Methionine => S-Adenosyl-L-methionine. Orthophosphate + Diphosphate + S-Adenosyl-L-methionine <=> ATP + L-Methionine + H2O (R00177, EC 2.5.1.6). Catalysed by S-adenosylmethionine synthetase: BUW96_24490.
3-Dehydroshikimate => 3,5-Dehydroshikimate. 3-Dehydroshikimate + NADP+ <=> 3,5-Dehydroshikimate + NADPH + H+ (R12885, EC 1.1.1.25). Catalysed by shikimate dehydrogenase: BUW96_22750.
